Chorismate biosynthesis in Tenacibaculum jejuense

Class: Metabolic intermediate biosynthesis. Proteins placed by automatic annotation (unreviewed entries).

Sub-pathway: chorismate from D-erythrose 4-phosphate and phosphoenolpyruvate
Step 3 of 7: 3-dehydroquinate dehydratase (EC 4.2.1.10). Genes: aroQ (TJEJU_1981, A0A238UB26)
  3-dehydroquinate = 3-dehydroshikimate + H2O [RHEA:21096]
Step 5 of 7: shikimate kinase (EC 2.7.1.71). Genes: aroK (TJEJU_2027, A0A238UBD9)
  shikimate + ATP = 3-phosphoshikimate + ADP + H(+) [RHEA:13121]
Step 6 of 7: 3-phosphoshikimate 1-carboxyvinyltransferase (EC 2.5.1.19). Genes: aroA (TJEJU_3587, A0A238UDJ2)
  3-phosphoshikimate + phosphoenolpyruvate = 5-O-(1-carboxyvinyl)-3-phosphoshikimate + phosphate [RHEA:21256]
Step 7 of 7: chorismate synthase (EC 4.2.3.5). Genes: aroC (TJEJU_3343, A0A238UCQ7)
  5-O-(1-carboxyvinyl)-3-phosphoshikimate = chorismate + phosphate [RHEA:21020]
